Organism: Oryza barthii
Source: ObarthiiCyc enzyme list, placed on PMN pathways by enzyme name (computationally predicted pathway/genome database)

Reaction steps:
1. coenzyme A + oxalate + ATP => oxalyl-CoA + diphosphate + AMP (EC 6.2.1.8)
   no enzyme is linked to this step in the database
2. H+ + oxalyl-CoA => CO2 + formyl-CoA (EC 4.1.1.8)
   enzyme: oxalyl-CoA decarboxylase, encoded by OBART01G17140
3. H2O + formyl-CoA => H+ + formate + coenzyme A (EC 3.1.2.10)
   no enzyme is linked to this step in the database
4. formate + NAD+ => CO2 + NADH (EC 1.17.1.9)
   enzyme: formate dehydrogenase, encoded by OBART06G15350, OBART06G15370

Genes (3): OBART01G17140, OBART06G15350, OBART06G15370

This is the pathway oxalate degradation VI

Identifier: PWY-7985
Pathway class: Oxalate Degradation
Evidence in the reference record: computational

Summary (from the reference record of this pathway):
Oxalate is the most oxidized two-carbon compound. It is made in high concentrations by some plants and fungi and can reach high micromolar concentrations in soil. Oxalate is toxic to mammals but is metabolized by many bacteria and plants by various pathways. In high concentrations, it causes death in humans and animals because of its corrosive effects, while smaller amounts can cause various pathological disorders, including hyperoxaluria, calcium oxalate stones, pyridoxine deficiency, and even renal failure. In oxalate-accumulating plants, calcium oxalate crystal accumulation occurs in specialized idioblast cells. The crystals are thought to deter herbivore feeding [PMID 16514014] and may also serve a role in regulating free calcium levels [PMID 15862089]. EC 6.2.1.8, oxalate—CoA ligase, the key enzyme in this pathway, was originally reported from extracts of seeds from peas [PMID 13705596, 16655888] and eventually also from lupin, pumpkin and wheat germ [PMID 4288975]. The AAE3 gene that encodes the enzyme in Arabidopsis thaliana was discovered many years later. Assays with several carboxylic and fatty acids yielded very low activity, indicating that the enzyme is highly specific for oxalate. Two mutant strains were shown to have three-fold higher levels of oxalate compared with the wild type and to have reduced and delayed germination, indicating that the enzyme is required in Arabidopsis for oxalate degradation [PMID 22447686]. Studies of the orthologous enzyme from yeast suggested that the enzyme catalyzes the first step in an oxalate degradation pathway. Since no other oxalate degrading enzymes such as EC 4.1.1.2, oxalate decarboxylase, or EC 1.2.3.4, oxalate oxidase, have been found in yeast, the AAE3-dependent pathway of oxalate degradation may be the sole pathway of degrading oxalate to CO2 in yeast [PMID 24291261].
